AGORA2 Sphingosinicella microcystinivorans DSM 19791: Cholesterol metabolism
Organism: Sphingosinicella microcystinivorans DSM 19791
3 reactions and 2 genes.

- Dimethylallyl diphosphate + Isopentenyl diphosphate → Geranyl diphosphate + Diphosphate in the cytosol. Dimethylallyltranstransferase (EC 2.5.1.1), encoded by Sphingosinicella_microcystinivorans_DSM_19791__.RAST.CDS.2141 and unknown genes.
- Geranyl diphosphate + Isopentenyl diphosphate → Farnesyl diphosphate + Diphosphate in the cytosol. Geranyltranstransferase (EC 2.5.1.10), encoded by unknown genes and Sphingosinicella_microcystinivorans_DSM_19791__.RAST.CDS.2141.
- Farnesyl diphosphate + Isopentenyl diphosphate → Diphosphate + trans,trans,cis-Geranylgeranyl diphosphate in the cytosol. Farnesyltranstransferase (Trans, Trans, Cis-Geranylgeranyl Diphosphate-Generating) (EC 2.5.1.-), encoded by Sphingosinicella_microcystinivorans_DSM_19791__.RAST.CDS.1547.

Genes: Sphingosinicella_microcystinivorans_DSM_19791__.RAST.CDS.2141, Sphingosinicella_microcystinivorans_DSM_19791__.RAST.CDS.1547